# Lysine biosynthesis - Pseudomonas alabamensis USDA-ARS-USMARC-56711
KEGG pathway pass00300
Organism: Pseudomonas alabamensis USDA-ARS-USMARC-56711
Derived from the reference map by orthology, which does not show that the pathway is active here.
Only part of this genome's gene assignments is listed here.
Class: Metabolism > Amino acid metabolism

[Reactions]
  (2S,4S)-4-Hydroxy-2,3,4,5-tetrahydrodipicolinate => 2,3,4,5-Tetrahydrodipicolinate. 2,3,4,5-Tetrahydrodipicolinate + NAD+ + H2O <=> (2S,4S)-4-Hydroxy-2,3,4,5-tetrahydrodipicolinate + NADH + H+ (R04198, EC 1.17.1.8). Catalysed by 4-hydroxy-tetrahydrodipicolinate reductase: APT63_02895.
  (2S,4S)-4-Hydroxy-2,3,4,5-tetrahydrodipicolinate => 2,3,4,5-Tetrahydrodipicolinate. 2,3,4,5-Tetrahydrodipicolinate + NADP+ + H2O <=> (2S,4S)-4-Hydroxy-2,3,4,5-tetrahydrodipicolinate + NADPH + H+ (R04199, EC 1.17.1.8). Catalysed by 4-hydroxy-tetrahydrodipicolinate reductase: APT63_02895.
